RNA processing > RNA surveillance > exosome complex > associated co-factor activities > SUPERKILLER (SKI) regulation complex
Triticum aestivum, MapMan bin assignment (PLAZA 5.0)

Identifier: 16.4.1.2.6
Parent bin: RNA processing > RNA surveillance > exosome complex > associated co-factor activities
Child terms with annotated genes: RNA processing > RNA surveillance > exosome complex > associated co-factor activities > SUPERKILLER (SKI) regulation complex > RNA helicase component SKI2 (2); RNA processing > RNA surveillance > exosome complex > associated co-factor activities > SUPERKILLER (SKI) regulation complex > component SKI3 (3); RNA processing > RNA surveillance > exosome complex > associated co-factor activities > SUPERKILLER (SKI) regulation complex > component SKI8/VIP3 (3); RNA processing > RNA surveillance > exosome complex > associated co-factor activities > SUPERKILLER (SKI) regulation complex > associated EXO9 interaction GTPase (SKI7) (6)

RNA processing > RNA surveillance > exosome complex > associated co-factor activities > SUPERKILLER (SKI) regulation complex > RNA helicase component SKI2 (2):
LOC123136414, LOC123132362

RNA processing > RNA surveillance > exosome complex > associated co-factor activities > SUPERKILLER (SKI) regulation complex > component SKI3 (3):
- LOC123127559 (tetratricopeptide repeat protein SKI3)
- LOC123051585 (tetratricopeptide repeat protein SKI3)
- LOC123181591 (tetratricopeptide repeat protein SKI3)

RNA processing > RNA surveillance > exosome complex > associated co-factor activities > SUPERKILLER (SKI) regulation complex > component SKI8/VIP3 (3):
- LOC123096857 (WD repeat-containing protein VIP3)
- LOC123091792 (WD repeat-containing protein VIP3)
- LOC123086161 (WD repeat-containing protein VIP3)

RNA processing > RNA surveillance > exosome complex > associated co-factor activities > SUPERKILLER (SKI) regulation complex > associated EXO9 interaction GTPase (SKI7) (6):
- LOC123054472 (HBS1-like protein)
- LOC123191047 (HBS1-like protein)
- LOC123190335 (HBS1-like protein)
- LOC123055211 (HBS1-like protein)
- LOC123047409 (HBS1-like protein)
- LOC123046604 (elongation factor 1-alpha)
